Organism: Roseovarius tolerans. Proteins placed by automatic annotation (unreviewed entries).

Sub-pathway: 2-oxobutanoate from L-threonine
Step 1 of 1: threonine ammonia-lyase (EC 4.3.1.19). Genes: ilvA (ROTO_29460, A0A0L6CS17)
  L-threonine = 2-oxobutanoate + NH4(+) [RHEA:22108]

Sub-pathway: 2-oxobutanoate from pyruvate
Step 1 of 3: (R)-citramalate synthase (EC 2.3.3.21). Genes: leuA_1 (ROTO_09740, A0A0L6CXQ5)
  pyruvate + acetyl-CoA + H2O = (3R)-citramalate + CoA + H(+) [RHEA:19045]

Sub-pathway: L-isoleucine from 2-oxobutanoate
Step 1 of 4: acetolactate synthase (EC 2.2.1.6). Genes: ilvH (ROTO_10280, A0A0L6CXC3), ilvI (ROTO_10310, A0A0L6CXW0)
  2 pyruvate + H(+) = (2S)-2-acetolactate + CO2 [RHEA:25249]
Step 2 of 4: ketol-acid reductoisomerase (NADP(+)) (EC 1.1.1.86); ketol-acid reductoisomerase [NAD(P)(+)] (EC 1.1.1.383). Genes: ilvC (ROTO_19970, A0A0L6CUG3)
  (2R)-2,3-dihydroxy-3-methylbutanoate + NADP(+) = (2S)-2-acetolactate + NADPH + H(+) [RHEA:22068]
  (2R,3R)-2,3-dihydroxy-3-methylpentanoate + NADP(+) = (S)-2-ethyl-2-hydroxy-3-oxobutanoate + NADPH + H(+) [RHEA:13493]
Step 3 of 4: dihydroxy-acid dehydratase (EC 4.2.1.9). Genes: ilvD (ROTO_22050, A0A0L6CUR5)
  (2R,3R)-2,3-dihydroxy-3-methylpentanoate = (S)-3-methyl-2-oxopentanoate + H2O [RHEA:27694]
  (2R)-2,3-dihydroxy-3-methylbutanoate = 3-methyl-2-oxobutanoate + H2O [RHEA:24809]
Step 4 of 4: branched-chain-amino-acid transaminase (EC 2.6.1.42). Genes: ilvE_2 (ROTO_31080, A0A0L6CRQ0)
  L-isoleucine + 2-oxoglutarate = (S)-3-methyl-2-oxopentanoate + L-glutamate [RHEA:24801]
  L-valine + 2-oxoglutarate = 3-methyl-2-oxobutanoate + L-glutamate [RHEA:24813]
  L-leucine + 2-oxoglutarate = 4-methyl-2-oxopentanoate + L-glutamate [RHEA:18321]

Pathway: L-isoleucine biosynthesis (amino-acid biosynthesis) in Roseovarius tolerans.
